External stimuli response > light > red/far red light > substrate adaptor of phytochrome signalling SCF ubiquitin ligase (AFR)
Brassica oleracea, MapMan bin assignment (PLAZA 5.0)

Identifier: 26.1.1.5
Parent bin: External stimuli response > light > red/far red light

Genes assigned to this bin (2):
- BolC5t31609H
- BolC8t51491H
